DUMP biosynthesis in Chloroceryle aenea

Class: Pyrimidine metabolism. Proteins placed by automatic annotation (unreviewed entries).

Sub-pathway: dUMP from dCTP (dUTP route)
Step 2 of 2: dUTP diphosphatase (EC 3.6.1.23). Genes: Dut (CHLAEN_R12640, A0A7K9TVZ8)
  dUTP + H2O = dUMP + diphosphate + H(+) [RHEA:10248]
